Organism: Kluyvera genomosp. 2. Proteins placed by automatic annotation (unreviewed entries).

Member: L-fucose mutarotase (EC 5.1.3.29); D-ribose pyranase (EC 5.4.99.62). Genes: fucU (C8256_09075, A0A2T2Y3X8)
  alpha-L-fucose = beta-L-fucose [RHEA:25580]
  beta-D-ribopyranose = beta-D-ribofuranose [RHEA:25432]

Pathway: L-fucose metabolism (carbohydrate metabolism) in Kluyvera genomosp. 2.
